Pyrimidine metabolism in Haemophilus quentini (metagenomic species pangenome msp_1785)
Subsystem of Gut microbiome atlas model msp_1785, a genome-scale metabolic model of Haemophilus quentini (metagenomic species pangenome msp_1785). It holds 41 reactions.
The model file names no subsystems; reactions are grouped by the subsystem or pathway that their identifiers have in BiGG, VMH, KEGG or MetaCyc, so a group may be only a fragment of its pathway.

- ATP + 2'-Deoxy-5-hydroxymethylcytidine-5'-diphosphate <-> ADP + 2'-Deoxy-5-hydroxymethylcytidine-5'-triphosphate in the cytosol. rxn00107 (EC 2.7.4.6), no gene assigned.
- ATP + UDP <-> ADP + UTP in the cytosol. ATP:nucleoside-diphosphate phosphatransferase (EC 2.7.4.6), no gene assigned.
- UTP + Cytidine -> UDP + CMP in the cytosol. UTP:cytidine 5'-phosphotransferase (EC 2.7.1.48), no gene assigned.
- ATP + NH3 + UTP <-> ADP + Phosphate + CTP + 2 H+ in the cytosol. UTP:ammonia ligase(ADP-forming) (EC 6.3.4.2), no gene assigned.
- H2O + CTP -> PPi + CMP in the cytosol. CTP pyrophosphohydrolase (EC 3.6.1.8), no gene assigned.
- ATP + CDP <-> ADP + CTP in the cytosol. ATP:nucleoside-diphosphate phosphatransferase (EC 2.7.4.6), no gene assigned.
- H2O + ATP + L-Glutamine + UTP -> ADP + Phosphate + L-Glutamate + CTP + 2 H+ in the cytosol. UTP:ammonia ligase(ADP-forming) (EC 6.3.4.2), no gene assigned.
- H2O + UTP -> PPi + UMP in the cytosol. Uridine triphosphate pyrophosphohydrolase (EC 3.6.1.8, 3.6.1.19), no gene assigned.
- ATP + UMP <-> ADP + UDP in the cytosol. ATP:nucleoside-phosphate phosphotransferase (EC 2.7.4.4, 2.7.4.14, 2.7.4.22, 2.7.4.-), no gene assigned.
- H2O + UMP -> Phosphate + H+ + Uridine in the cytosol. Uridine 5'-monophosphate phosphohydrolase (EC 3.1.3.5, 3.1.3.5), no gene assigned.
- ATP + Uridine -> ADP + UMP in the cytosol. ATP:uridine 5'-phosphotransferase (EC 2.7.1.48), no gene assigned.
- UTP + Uridine -> UDP + UMP in the cytosol. UTP:uridine 5'-phosphotransferase (EC 2.7.1.48), no gene assigned.
- GTP + Uridine -> GDP + UMP in the cytosol. GTP:uridine 5'-phosphotransferase (EC 2.7.1.48), no gene assigned.
- ITP + Uridine -> IDP + UMP in the cytosol. ITP:uridine 5'-phosphotransferase (EC 2.7.1.48), no gene assigned.
- Phosphate + H+ + Uridine <-> Uracil + Ribose 1-phosphate in the cytosol. Uridine:orthophosphate ribosyltransferase (EC 2.4.2.2, 2.4.2.3), no gene assigned.
- Uracil + PRPP -> PPi + UMP in the cytosol. UMP:pyrophosphate phosphoribosyltransferase (EC 2.4.2.9), no gene assigned.
- Phosphate + H+ + Deoxyuridine <-> Uracil + deoxyribose-1-phosphate in the cytosol. deoxyuridine:orthophosphate 2-deoxy-D-ribosyltransferase (EC 2.4.2.1, 2.4.2.4, 2.4.2.23, 2.4.2.2), no gene assigned.
- dGTP + Uridine -> UMP + dGDP in the cytosol. dGTP:uridine 5'-phosphotransferase (EC 2.7.1.48), no gene assigned.
- Uridine + dUTP -> UMP + dUDP in the cytosol. dUTP:uridine 5'-phosphotransferase (EC 2.7.1.48), no gene assigned.
- ATP + dUDP <-> ADP + dUTP in the cytosol. ATP:nucleoside-diphosphate phosphatransferase (EC 2.7.4.6), no gene assigned.
- H2O + dUTP -> PPi + dUMP in the cytosol. dUTP nucleotidohydrolase (EC 3.6.1.19, 3.6.1.23), no gene assigned.
- H2O + dUMP -> Phosphate + H+ + Deoxyuridine in the cytosol. 5'-nucleotidase (dUMP) (EC 3.1.3.5, 3.1.3.5), no gene assigned.
- ATP + Deoxyuridine -> ADP + dUMP in the cytosol. ATP:deoxyuridine 5'-phosphotransferase (EC 2.7.1.21), no gene assigned.
- dUTP + Cytidine -> CMP + dUDP in the cytosol. dUTP:cytidine 5'-phosphotransferase (EC 2.7.1.48), no gene assigned.
- H2O + UDP-glucose -> Glucose-1-phosphate + UMP in the cytosol. UDPglucose pyrophosphohydrolase (EC 3.6.1.8, 3.6.1.9, 3.6.1.45), no gene assigned.
- H2O + CMP -> Phosphate + H+ + Cytidine in the cytosol. Cytidine-5'-monophosphate phosphohydrolase (EC 3.1.3.5, 3.1.3.5), no gene assigned.
- ATP + Cytidine -> ADP + CMP in the cytosol. ATP:cytidine 5'-phosphotransferase (EC 2.7.1.48), no gene assigned.
- GTP + Cytidine -> GDP + CMP in the cytosol. GTP:cytidine 5'-phosphotransferase (EC 2.7.1.48), no gene assigned.
- ITP + Cytidine -> CMP + IDP in the cytosol. ITP:cytidine 5'-phosphotransferase (EC 2.7.1.48), no gene assigned.
- H2O + H+ + Cytidine -> NH3 + Uridine in the cytosol. Cytidine aminohydrolase (EC 3.5.4.5), no gene assigned.
- dGTP + Cytidine -> CMP + dGDP in the cytosol. dGTP:cytidine 5'-phosphotransferase (EC 2.7.1.48), no gene assigned.
- ATP + CMP <-> ADP + CDP in the cytosol. ATP:CMP phosphotransferase (EC 2.7.4.14), no gene assigned.
- ATP + dTMP <-> ADP + dTDP in the cytosol. ATP:dTMP phosphotransferase (EC 2.7.4.12, 2.7.4.9), no gene assigned.
- H2O + H+ + Deoxycytidine -> NH3 + Deoxyuridine in the cytosol. Deoxycytidine aminohydrolase (EC 3.5.4.14, 3.5.4.5), no gene assigned.
- H2O + 2',3'-Cyclic UMP -> 3'-UMP in the cytosol. 2',3'-Cyclic UMP 3'-nucleotidohydrolase (EC 3.1.4.16), no gene assigned.
- H2O + 3'-UMP -> Phosphate + H+ + Uridine in the cytosol. Uridine 3'-monophosphate phosphohydrolase (EC 3.1.3.6), no gene assigned.
- H2O + 2',3'-Cyclic CMP -> 3'-CMP in the cytosol. 2',3'-Cyclic CMP 3'-nucleotidohydrolase (EC 3.1.4.16), no gene assigned.
- H2O + 3'-CMP -> Phosphate + H+ + Cytidine in the cytosol. Cytidine 3'-phosphate phosphohydrolase (EC 3.1.3.6), no gene assigned.
- UDP + trdrd -> H2O + dUDP + trdox in the cytosol. 2'-Deoxyuridine 5'-diphosphate:oxidized-thioredoxin (EC 1.17.4.1), no gene assigned.
- S-Dihydroorotate + Chinone -> Orotate + Quinol in the cytosol. (S)-dihydroorotate:quinone oxidoreductase (EC 1.3.5.2), no gene assigned.
- PRPP + Orotate -> PPi + Orotidylic acid in the cytosol. Orotidine-5'-phosphate:pyrophosphate phosphoribosyltransferase (EC 2.4.2.10), no gene assigned.